One subsystem of 293424.9 (emmamglass/bacterialvaginosis_interactions), a genome-scale metabolic model of uncultured Gardnerella sp.: 3 reactions and 6 genes.
The model file names no subsystems; reactions are grouped by the subsystem or pathway that their identifiers have in BiGG, VMH, KEGG or MetaCyc, so a group may be only a fragment of its pathway.
The model names genes by KEGG entries, such as gva:HMPREF0424_1119. These are probably homologs, not this organism's own genes.

reaction | equation | compartment | EC | gene rule | PMID
4-epimerase | UDP-glucose <=> UDP-galactose | cytosol | 5.1.3.2 | gva:HMPREF0424_1119 or con:TQ29_09885 | -
UDP-D-galactopyranose furanomutase | UDP-galactose <=> UDP-D-galacto-1,4-furanose | cytosol | 5.4.99.9 | gva:HMPREF0424_1179 or lacy:A4V08_23345 | -
Sucrose Alpha-Glucohydrolase | Sucrose + H2O <=> D-Fructose + ALPHA-D-GLUCOSE | cytosol | 3.2.1.10, 3.2.1.20, 3.2.1.26 | riv:Riv7116_2068 or gva:HMPREF0424_1332 | -

Subsystem: Galactose metabolism